# Pentose phosphate pathway - Phascolarctobacterium faecium
KEGG pathway pfac00030
Organism: Phascolarctobacterium faecium (Prokaryotes > Bacteria > other Bacillota > Phascolarctobacterium)
Genes are placed on KEGG's reference pathway by orthology. The organism may not use every step.
Class: Metabolism > Carbohydrate metabolism

[Pentose phosphate pathway, non-oxidative phase, fructose-6P => ribose-5P (module M00007, complete in this genome)]
1) D-Fructose 6-phosphate + D-Glyceraldehyde 3-phosphate <=> D-Erythrose 4-phosphate + D-Xylulose 5-phosphate (R01067, EC 2.2.1.1). Catalysed by transketolase: tkt_1 (PFJ30894_01487), tkt_2 (PFJ30894_01734), dxs_2 (PFJ30894_01735).
2) D-Erythrose 4-phosphate + D-Fructose 6-phosphate <=> Sedoheptulose 7-phosphate + D-Glyceraldehyde 3-phosphate. Sedoheptulose 7-phosphate + D-Glyceraldehyde 3-phosphate <=> D-Erythrose 4-phosphate + D-Fructose 6-phosphate (R08575, EC 2.2.1.2). Catalysed by transaldolase: tal (PFJ30894_02069).
3) Sedoheptulose 7-phosphate + D-Glyceraldehyde 3-phosphate <=> D-Ribose 5-phosphate + D-Xylulose 5-phosphate (R01641, EC 2.2.1.1). Catalysed by transketolase: tkt_1, tkt_2, dxs_2.
4) D-Xylulose 5-phosphate <=> D-Ribulose 5-phosphate. D-Ribulose 5-phosphate <=> D-Xylulose 5-phosphate (R01529, EC 5.1.3.1). Catalysed by ribulose-phosphate 3-epimerase: rpe (PFJ30894_01595).
5) D-Ribulose 5-phosphate <=> D-Ribose 5-phosphate. D-Ribose 5-phosphate <=> D-Ribulose 5-phosphate (R01056, EC 5.3.1.6). Catalysed by ribose 5-phosphate isomerase B: rpiB (PFJ30894_00809).

[Pentose phosphate pathway (Pentose phosphate cycle) (module M00004, partly present)]
1) beta-D-Glucose 6-phosphate => D-Glucono-1,5-lactone 6-phosphate. Reaction R02736 or R10907. No gene is listed for this step.
2) D-Glucono-1,5-lactone 6-phosphate => 6-Phospho-D-gluconate. Reaction R02035. No gene is listed for this step.
3) 6-Phospho-D-gluconate => D-Ribulose 5-phosphate. Reaction R01528 or R10221. No gene is listed for this step.
4) D-Ribulose 5-phosphate <=> D-Xylulose 5-phosphate. Reaction R01529 (rpe), as in step 4 of module M00007.
5) From the product of step 3: D-Ribulose 5-phosphate <=> D-Ribose 5-phosphate. Reaction R01056 (rpiB), as in step 5 of module M00007.
6) D-Ribose 5-phosphate + D-Xylulose 5-phosphate <=> Sedoheptulose 7-phosphate + D-Glyceraldehyde 3-phosphate. Reaction R01641 (tkt_1, tkt_2, dxs_2), as in step 3 of module M00007.
7) Sedoheptulose 7-phosphate + D-Glyceraldehyde 3-phosphate <=> D-Erythrose 4-phosphate + D-Fructose 6-phosphate. Reaction R08575 (tal), as in step 2 of module M00007.
8) D-Erythrose 4-phosphate + D-Xylulose 5-phosphate <=> D-Fructose 6-phosphate + D-Glyceraldehyde 3-phosphate. Reaction R01067 (tkt_1, tkt_2, dxs_2), as in step 1 of module M00007.
9) D-Fructose 6-phosphate <=> alpha-D-Glucose 6-phosphate. alpha-D-Glucose 6-phosphate <=> D-Fructose 6-phosphate (R13199, EC 5.3.1.9). Catalysed by glucose-6-phosphate isomerase: pgi (PFJ30894_02129).
10) alpha-D-Glucose 6-phosphate <=> beta-D-Glucose 6-phosphate (R02739, EC 5.3.1.9). Catalysed by glucose-6-phosphate isomerase: pgi.

[Formaldehyde assimilation, ribulose monophosphate pathway (module M00345, partly present)]
1) D-Ribulose 5-phosphate + Formaldehyde <=> D-arabino-Hex-3-ulose 6-phosphate. Reaction R05338. No gene is listed for this step.
2) D-arabino-Hex-3-ulose 6-phosphate <=> D-Fructose 6-phosphate. Reaction R05339. No gene is listed for this step.
3) D-Fructose 6-phosphate => D-Fructose 1,6-bisphosphate. ATP + D-Fructose 6-phosphate <=> ADP + D-Fructose 1,6-bisphosphate (R00756, EC 2.7.1.11). Catalysed by ATP-dependent phosphofructokinase / diphosphate-dependent phosphofructokinase: pfkA1 (PFJ30894_01038).
4) D-Fructose 1,6-bisphosphate <=> D-Glyceraldehyde 3-phosphate. D-Fructose 1,6-bisphosphate <=> Glycerone phosphate + D-Glyceraldehyde 3-phosphate (R01068, EC 4.1.2.13). Catalysed by fructose-bisphosphate aldolase, class II: fba (PFJ30894_01796).

[Further reactions]
* D-Ribose 5-phosphate <=> 5-Phospho-alpha-D-ribose 1-diphosphate. ATP + D-Ribose 5-phosphate <=> AMP + 5-Phospho-alpha-D-ribose 1-diphosphate (R01049, EC 2.7.6.1). Catalysed by ribose-phosphate pyrophosphokinase: prs (PFJ30894_00800).
* D-Fructose 6-phosphate <=> D-Fructose 1,6-bisphosphate. Diphosphate + D-Fructose 6-phosphate <=> Orthophosphate + D-Fructose 1,6-bisphosphate (R00764, EC 2.7.1.90). Catalysed by ATP-dependent phosphofructokinase / diphosphate-dependent phosphofructokinase: pfkA1.
* D-Fructose 1,6-bisphosphate => D-Fructose 6-phosphate. D-Fructose 1,6-bisphosphate + H2O <=> D-Fructose 6-phosphate + Orthophosphate (R00762, EC 3.1.3.11). Catalysed by fructose-1,6-bisphosphatase II: glpX (PFJ30894_00001).
* alpha-D-Glucose 6-phosphate <=> beta-D-Fructose 6-phosphate (R02740, EC 5.3.1.9). Catalysed by glucose-6-phosphate isomerase: pgi.
* D-Ribose <=> D-Ribose 5-phosphate. ATP + D-Ribose <=> ADP + D-Ribose 5-phosphate (R01051, EC 2.7.1.15). Catalysed by ribokinase: rbsK (PFJ30894_01299).
* alpha-D-Ribose 1-phosphate <=> D-Ribose 5-phosphate (R01057, EC 5.4.2.7). Catalysed by phosphopentomutase: deoB (PFJ30894_02101).
* 2-Deoxy-D-ribose 1-phosphate <=> 2-Deoxy-D-ribose 5-phosphate (R02749, EC 5.4.2.7). Catalysed by phosphopentomutase: deoB.
* 2-Deoxy-D-ribose 5-phosphate <=> D-Glyceraldehyde 3-phosphate. 2-Deoxy-D-ribose 5-phosphate <=> D-Glyceraldehyde 3-phosphate + Acetaldehyde (R01066, EC 4.1.2.4). Catalysed by deoxyribose-phosphate aldolase: deoC (PFJ30894_00162).
* Deoxyribose <=> 2-Deoxy-D-ribose 5-phosphate. 2-Deoxy-D-ribose 5-phosphate + ADP <=> Deoxyribose + ATP (R02750, EC 2.7.1.15). Catalysed by ribokinase: rbsK.

[Modules complete in this genome]
* PRPP biosynthesis, ribose-5P => PRPP (M00005)
* Pentose phosphate pathway, non-oxidative phase, fructose-6P => ribose-5P (M00007)
